Amino acids and related molecules in Marivita geojedonensis DPG 138
Subsystem of EMBL GEMs Marivita geojedonensis DPG 138, a genome-scale metabolic model of Marivita geojedonensis DPG 138. It holds 12 reactions and 9 genes.
The model file names no subsystems; reactions are grouped by the subsystem or pathway that their identifiers have in BiGG, VMH, KEGG or MetaCyc, so a group may be only a fragment of its pathway.

1. Arginase, EC 3.5.3.1
   L-Arginine + H2O → Urea + L Ornithine  (cytosol)
   Genes: WP_085640175.1

2. Ornithine carbamoyltransferase, EC 2.1.3.3
   Carbamoyl phosphate + L Ornithine ⇌ L-Citrulline + H+ + Phosphate  (cytosol)
   Genes: WP_085635521.1

3. Dihydroxy acid dehydratase  2 3 dihydroxy 3 methylpentanoate
   (R)-2,3-Dihydroxy-3-methylpentanoate → H2O + R 2 Oxo 3 methylpentanoate  (cytosol)
   Genes: WP_085640705.1

4. Isoleucine dehydrogenase, EC 1.4.1.20, 1.4.1.9
   H2O + L-Isoleucine + NAD+ ⇌ H+ + NADH + Ammonium + R 2 Oxo 3 methylpentanoate  (cytosol)

5. Gamma glutamyltransferase, EC 3.4.19, 3.4.19.13
   Reduced glutathione + H2O ⇌ Cys-Gly + L-Glutamate  (extracellular space)
   Genes: WP_085640513.1

6. Histidinol phosphate transaminase, EC 2.6.1.9
   L-Glutamate + 3-(Imidazol-4-yl)-2-oxopropyl phosphate → 2-Oxoglutarate + H+ + L-Histidinol phosphate  (cytosol)
   Genes: WP_085636595.1

7. Phosphoribosyl AMP cyclohydrolase, EC 3.5.4.19
   H+ + H2O + 1-(5-Phosphoribosyl)-AMP → 1-(5-Phosphoribosyl)-5-[(5-phosphoribosylamino)methylideneamino]imidazole-4-carboxamide  (cytosol)
   Genes: WP_085635877.1

8. Tryptophanase  L cysteine, EC 4.4.1.1, 4.4.1.28, 4.4.1.8
   L-Cysteine + H2O → H+ + Hydrogen sulfide + Ammonium + Pyruvate  (cytosol)
   Genes: WP_085640972.1

9. L methionine R oxide reductase  trdrd
   Reduced thioredoxin + L methionine R oxide → H2O + L-Methionine + Oxidized thioredoxin  (cytosol)
   Genes: WP_085635010.1

10. L methionine R oxide  H2O2
   Hydrogen peroxide + L-Methionine → H2O + L methionine R oxide  (cytosol)
   Genes: WP_085635010.1

11. L methionine S oxide reductase  H2O2
   Hydrogen peroxide + L-Methionine → H2O + L Methionine S oxide  (cytosol)
   Genes: WP_085638400.1

12. L methionine S oxide reductase  trdrd, EC 1.8.4.13, 1.8.4.14
   Reduced thioredoxin + L Methionine S oxide → H2O + L-Methionine + Oxidized thioredoxin  (cytosol)
   Genes: WP_085638400.1